Glycine biosynthesis in Azomonas agilis

Class: Amino-acid biosynthesis. Proteins placed by automatic annotation (unreviewed entries).

Sub-pathway: glycine from L-serine
Step 1 of 1: glycine hydroxymethyltransferase (EC 2.1.2.1). Genes: glyA (LX59_01666, A0A562IKH8)
  (6R)-5,10-methylene-5,6,7,8-tetrahydrofolate + glycine + H2O = (6S)-5,6,7,8-tetrahydrofolate + L-serine [RHEA:15481]
